One subsystem of AGORA2 Photobacterium leiognathi subsp mandapamensis svers11, a genome-scale metabolic model of Photobacterium leiognathi subsp mandapamensis svers11, version 2.01: 8 reactions and 12 genes.
Reactions are grouped by the subsystem they have in other AGORA2 strains.

reaction | equation | compartment | EC | gene rule | PMID
glutamate racemase | D-Glutamate <=> L-glutamate | cytoplasm | 5.1.1.3 | Photobacterium_leiognathi_subsp_mandapamensis_svers11__.RAST.CDS.2 | -
Glutamine Synthetase | ATP + L-glutamate + Ammonium => ADP + L-glutamine + H+ + phosphate | cytoplasm | 6.3.1.2 | Photobacterium_leiognathi_subsp_mandapamensis_svers11__.RAST.CDS.34 | -
glutaminase | L-glutamine + H2O => L-glutamate + Ammonium | cytoplasm | 1.4.1.13, 1.4.7.1, 3.5.1.2, 3.5.1.38, 4.3.3.6, 6.3.4.2, 6.3.5.2, 6.3.5.4, 6.3.5.5 | Photobacterium_leiognathi_subsp_mandapamensis_svers11__.RAST.CDS.1977 or Photobacterium_leiognathi_subsp_mandapamensis_svers11__.RAST.CDS.154 | -
Glutamate Decarboxylase | L-glutamate + H+ => 4-Aminobutanoate + CO2 | cytoplasm | 4.1.1.15 | Photobacterium_leiognathi_subsp_mandapamensis_svers11__.RAST.CDS.153 or Photobacterium_leiognathi_subsp_mandapamensis_svers11__.RAST.CDS.1214 | -
glutamate dehydrogenase (NAD) | L-glutamate + H2O + NAD+ => 2-Oxoglutarate + H+ + NADH + Ammonium | cytoplasm | 1.4.1.4 | Photobacterium_leiognathi_subsp_mandapamensis_svers11__.RAST.CDS.1068 | -
L-Glutamate:NADP+ oxidoreductase (transaminating) | 2 L-glutamate + NADP+ <=> 2-Oxoglutarate + L-glutamine + H+ + NADPH | cytoplasm | 1.4.1.13 | (Photobacterium_leiognathi_subsp_mandapamensis_svers11__.RAST.CDS.2538 or Photobacterium_leiognathi_subsp_mandapamensis_svers11__.RAST.CDS.2540) and (Photobacterium_leiognathi_subsp_mandapamensis_svers11__.RAST.CDS.2539 or Photobacterium_leiognathi_subsp_mandapamensis_svers11__.RAST.CDS.2541) | -
1-pyrroline-5-carboxylate dehydrogenase | 1-Pyrroline-5-carboxylate + 2 H2O + NAD+ => L-glutamate + H+ + NADH | cytoplasm | 1.5.1.12 | Photobacterium_leiognathi_subsp_mandapamensis_svers11__.RAST.CDS.2685 | -
1-pyrroline-5-carboxylate dehydrogenase | L-Glutamate 5-semialdehyde + H2O + NAD+ => L-glutamate + 2 H+ + NADH | cytoplasm | 1.5.1.12 | Photobacterium_leiognathi_subsp_mandapamensis_svers11__.RAST.CDS.2685 | -

Genes: Photobacterium_leiognathi_subsp_mandapamensis_svers11__.RAST.CDS.34, Photobacterium_leiognathi_subsp_mandapamensis_svers11__.RAST.CDS.153, Photobacterium_leiognathi_subsp_mandapamensis_svers11__.RAST.CDS.1214, Photobacterium_leiognathi_subsp_mandapamensis_svers11__.RAST.CDS.1068, Photobacterium_leiognathi_subsp_mandapamensis_svers11__.RAST.CDS.1977, Photobacterium_leiognathi_subsp_mandapamensis_svers11__.RAST.CDS.154, Photobacterium_leiognathi_subsp_mandapamensis_svers11__.RAST.CDS.2538, Photobacterium_leiognathi_subsp_mandapamensis_svers11__.RAST.CDS.2540, Photobacterium_leiognathi_subsp_mandapamensis_svers11__.RAST.CDS.2539, Photobacterium_leiognathi_subsp_mandapamensis_svers11__.RAST.CDS.2541, Photobacterium_leiognathi_subsp_mandapamensis_svers11__.RAST.CDS.2, Photobacterium_leiognathi_subsp_mandapamensis_svers11__.RAST.CDS.2685

Subsystem: Glutamate metabolism